Pathway: Amino sugar and nucleotide sugar metabolism - Roseobacter fucihabitans
KEGG pathway rfu00520
Organism: Roseobacter fucihabitans (Prokaryotes > Bacteria > Alphaproteobacteria > Roseobacter)
The steps and any description are KEGG's general ones. This genome's genes are matched to them by orthology.
Class: Metabolism > Glycan biosynthesis and metabolism

[UDP-MurNAc biosynthesis, Fru-6P => UDP-MurNAc (module M00995, complete in this genome)]
1) D-Fructose 6-phosphate => D-Glucosamine 6-phosphate. L-Glutamine + D-Fructose 6-phosphate <=> L-Glutamate + D-Glucosamine 6-phosphate (R00768, EC 2.6.1.16). Catalysed by glutamine---fructose-6-phosphate transaminase (isomerizing): glmS (ROLI_010070), nodM (ROLI_011950).
2) D-Glucosamine 6-phosphate <=> alpha-D-Glucosamine 1-phosphate. alpha-D-Glucosamine 1-phosphate <=> D-Glucosamine 6-phosphate (R02060, EC 5.4.2.10). Catalysed by phosphoglucosamine mutase: glmM_1 (ROLI_008630).
3) alpha-D-Glucosamine 1-phosphate => N-Acetyl-alpha-D-glucosamine 1-phosphate. Acetyl-CoA + alpha-D-Glucosamine 1-phosphate <=> CoA + N-Acetyl-alpha-D-glucosamine 1-phosphate (R05332, EC 2.3.1.157). Catalysed by bifunctional UDP-N-acetylglucosamine pyrophosphorylase / glucosamine-1-phosphate N-acetyltransferase: glmU (ROLI_011960).
4) N-Acetyl-alpha-D-glucosamine 1-phosphate => UDP-N-acetyl-alpha-D-glucosamine. UTP + N-Acetyl-alpha-D-glucosamine 1-phosphate <=> Diphosphate + UDP-N-acetyl-alpha-D-glucosamine (R00416, EC 2.7.7.23). Catalysed by bifunctional UDP-N-acetylglucosamine pyrophosphorylase / glucosamine-1-phosphate N-acetyltransferase: glmU.
5) UDP-N-acetyl-alpha-D-glucosamine => UDP-N-acetyl-3-(1-carboxyvinyl)-D-glucosamine. Phosphoenolpyruvate + UDP-N-acetyl-alpha-D-glucosamine <=> UDP-N-acetyl-3-(1-carboxyvinyl)-D-glucosamine + Orthophosphate (R00660, EC 2.5.1.7). Catalysed by UDP-N-acetylglucosamine 1-carboxyvinyltransferase: murA (ROLI_006100).
6) UDP-N-acetyl-3-(1-carboxyvinyl)-D-glucosamine => UDP-N-acetylmuramate. UDP-N-acetylmuramate + NAD+ <=> UDP-N-acetyl-3-(1-carboxyvinyl)-D-glucosamine + NADH + H+ (R03191, EC 1.3.1.98). Catalysed by UDP-N-acetylmuramate dehydrogenase: murB (ROLI_011520). Alternatively: UDP-N-acetylmuramate + NADP+ <=> UDP-N-acetyl-3-(1-carboxyvinyl)-D-glucosamine + NADPH + H+ (R03192, EC 1.3.1.98). Catalysed by UDP-N-acetylmuramate dehydrogenase: murB.

[UDP-Glc biosynthesis, Glc => UDP-Glc (module M00549, complete in this genome)]
1) alpha-D-Glucose => alpha-D-Glucose 6-phosphate. ATP + alpha-D-Glucose <=> ADP + alpha-D-Glucose 6-phosphate (R01786, EC 2.7.1.2). Catalysed by glucokinase: glk (ROLI_017360).
2) alpha-D-Glucose 6-phosphate <=> D-Glucose 1-phosphate. D-Glucose 1-phosphate <=> alpha-D-Glucose 6-phosphate (R00959, EC 5.4.2.2). Catalysed by phosphoglucomutase: pgm (ROLI_017270).
3) D-Glucose 1-phosphate <=> UDP-glucose. UTP + D-Glucose 1-phosphate <=> Diphosphate + UDP-glucose (R00289, EC 2.7.7.9). Catalysed by UTP--glucose-1-phosphate uridylyltransferase: gtaB (ROLI_043360).

[GDP-Man biosynthesis, Fru-6P => GDP-Man (module M01000, complete in this genome)]
1) D-Fructose 6-phosphate <=> D-Mannose 6-phosphate. D-Mannose 6-phosphate <=> D-Fructose 6-phosphate (R00772, EC 5.3.1.8). Catalysed by mannose-1-phosphate guanylyltransferase / mannose-6-phosphate isomerase: algA (ROLI_046210).
2) D-Mannose 6-phosphate <=> D-Mannose 1-phosphate (R01818, EC 5.4.2.8). Catalysed by phosphomannomutase: glmM_2 (ROLI_045900).
3) D-Mannose 1-phosphate <=> GDP-mannose. GTP + D-Mannose 1-phosphate <=> Diphosphate + GDP-mannose (R00885, EC 2.7.7.13). Catalysed by mannose-1-phosphate guanylyltransferase / mannose-6-phosphate isomerase: algA.

[UDP-GlcA/GalA biosynthesis, UDP-Glc => UDP-GlcA => UDP-GalA (module M00999, complete in this genome)]
1) UDP-glucose => UDP-glucuronate. UDP-glucose + H2O + 2 NAD+ <=> UDP-glucuronate + 2 NADH + 2 H+ (R00286, EC 1.1.1.22). Catalysed by UDPglucose 6-dehydrogenase: ugd (ROLI_045260).
2) UDP-glucuronate <=> UDP-D-galacturonate (R01385, EC 5.1.3.6). Catalysed by UDP-glucuronate 4-epimerase: galE1 (ROLI_046170).

[UDP-MurNAc biosynthesis, anhMurNAc => UDP-MurNAc (module M00996, partly present)]
1) 1,6-Anhydro-N-acetyl-beta-muramate => N-Acetylmuramic acid 6-phosphate. ATP + 1,6-Anhydro-N-acetyl-beta-muramate + H2O <=> ADP + N-Acetylmuramic acid 6-phosphate (R12755, EC 2.7.1.170). Catalysed by anhydro-N-acetylmuramic acid kinase: anmK (ROLI_019180).
2) N-Acetylmuramic acid 6-phosphate => N-Acetylmuramate. Reaction R11785. No gene is listed for this step.
3) N-Acetylmuramate => N-Acetylmuramic acid alpha-1-phosphate. N-Acetylmuramate + ATP <=> N-Acetylmuramic acid alpha-1-phosphate + ADP (R11024, EC 2.7.1.221). Catalysed by N-acetylmuramate 1-kinase: amgK (ROLI_044100).
4) N-Acetylmuramic acid alpha-1-phosphate => UDP-N-acetylmuramate. N-Acetylmuramic acid alpha-1-phosphate + UTP <=> UDP-N-acetylmuramate + Diphosphate (R11025, EC 2.7.7.99). Catalysed by N-acetyl-alpha-D-muramate 1-phosphate uridylyltransferase: murU (ROLI_044090).

[Further reactions]
  UDP-glucose <=> UDP-alpha-D-galactose (R00291, EC 5.1.3.2). Catalysed by UDP-glucose 4-epimerase: galE (ROLI_043350).
  N-Acetyl-D-glucosamine 6-phosphate => D-Glucosamine 6-phosphate. N-Acetyl-D-glucosamine 6-phosphate + H2O <=> D-Glucosamine 6-phosphate + Acetate (R02059, EC 3.5.1.25). Catalysed by N-acetylglucosamine-6-phosphate deacetylase: agaAII (ROLI_010060).
  N-Acetyl-D-glucosamine => N-Acetyl-alpha-D-glucosamine 1-phosphate. N-Acetyl-D-glucosamine + ATP <=> N-Acetyl-alpha-D-glucosamine 1-phosphate + ADP (R08968, EC 2.7.1.162, 2.7.1.-). Catalysed by N-acetylmuramate 1-kinase: amgK.
  D-Glucosamine => D-Glucosamine 6-phosphate. ATP + D-Glucosamine <=> ADP + D-Glucosamine 6-phosphate (R01961, EC 2.7.1.8). Catalysed by glucosamine kinase: gspK (ROLI_010090).
  Chitobiose => N-Acetyl-D-glucosamine. Chitobiose + H2O <=> 2 N-Acetyl-D-glucosamine (R00022, EC 3.2.1.52). Catalysed by beta-N-acetylhexosaminidase: nagZ (ROLI_019010).
  N-Acetylmuramic acid 6-phosphate <=> N-Acetyl-D-glucosamine 6-phosphate. (R)-Lactate + N-Acetyl-D-glucosamine 6-phosphate <=> N-Acetylmuramic acid 6-phosphate + H2O (R08555, EC 4.2.1.126). Catalysed by N-acetylmuramic acid 6-phosphate etherase: murQ (ROLI_010100).
  alpha-D-Glucose 6-phosphate <=> beta-D-Fructose 6-phosphate (R02740, EC 5.3.1.9). Catalysed by glucose-6-phosphate isomerase: pgi (ROLI_021330).
  alpha-D-Glucose 6-phosphate <=> D-Fructose 6-phosphate (R13199, EC 5.3.1.9). Catalysed by glucose-6-phosphate isomerase: pgi.
  D-Glucose 1-phosphate <=> ADP-glucose. ATP + D-Glucose 1-phosphate <=> Diphosphate + ADP-glucose (R00948, EC 2.7.7.27). Catalysed by glucose-1-phosphate adenylyltransferase: glgC (ROLI_017230).
  D-Glucose 1-phosphate => dTDP-glucose. dTTP + D-Glucose 1-phosphate <=> Diphosphate + dTDP-glucose (R02328, EC 2.7.7.24). Catalysed by glucose-1-phosphate thymidylyltransferase: rfbA (ROLI_045910).
  D-Mannose => D-Mannose 6-phosphate. Protein N(pi)-phospho-L-histidine + D-Mannose <=> Protein histidine + D-Mannose 6-phosphate (R02630, EC 2.7.1.191). Catalysed by mannose PTS system EIIA component: ROLI_004950.
  D-Fructose => D-Fructose 6-phosphate. ATP + D-Fructose <=> ADP + D-Fructose 6-phosphate (R00760, EC 2.7.1.4). Catalysed by fructokinase: scrK (ROLI_017200).

[Modules complete in this genome]
  UDP-Glc biosynthesis, Glc => UDP-Glc (M00549)
  UDP-GlcNAc biosynthesis, prokaryotes, Fru-6P => UDP-GlcNAc (M00909)
  UDP-MurNAc biosynthesis, Fru-6P => UDP-MurNAc (M00995)
  UDP-GlcA/GalA biosynthesis, UDP-Glc => UDP-GlcA => UDP-GalA (M00999)
  GDP-Man biosynthesis, Fru-6P => GDP-Man (M01000)
